Organism: Streptomyces chartreusis NRRL 3882. Proteins placed by automatic annotation (unreviewed entries).

Member: enoyl-[acyl-carrier-protein] reductase (NADH) (EC 1.3.1.9). Genes: inhA_3 (SCNRRL3882_6257, A0A2N9BHI0)
  a 2,3-saturated acyl-[ACP] + NAD(+) = a (2E)-enoyl-[ACP] + NADH + H(+) [RHEA:10240]

Pathway: mycolic acid biosynthesis (lipid metabolism) in Streptomyces chartreusis NRRL 3882.
